glucose and glucose-1-phosphate degradation

Organism: Amaranthus hypochondriacus
Source: AhypochondriacusCyc enzyme list, placed on PMN pathways by enzyme name (computationally predicted pathway/genome database)

Identifier: GLUCOSE1PMETAB-PWY
Pathway class: Sugar Degradation
Linked pathways: α-D-glucopyranose 1-phosphate -> glycogen degradation I -> D-galactose degradation I (Leloir pathway)
Evidence in the reference record: experimental

Summary (from the reference record of this pathway):
General Background

It is well known that Escherichia coli can use glucose as a sole source of carbon and energy. The D isomer of glucose is widely found in nature and the β-D-glucopyranose anomer is predominant in aqueous solution [Franks87]. Exogenous β-D-glucopyranose enters the cell through outer membrane porins and is then actively transported into the cell via the inner membrane phosphotransferase system (PTS) which transforms it into β-D-glucose 6-phosphate as it crosses the cell membrane. β-D-glucose 6-phosphate is also produced biosynthetically during gluconeogenesis. β-D-glucose 6-phosphate is one of the basic precursor metabolites for biosynthetic pathways. It is also a substrate for the central degradative pathways glycolysis and the pentose phosphate cycle.

Escherichia coli can also grow on exogenously supplied glucose-1-phosphate (minimal medium containing glucose 1-phosphate) as sole carbon source [PMID 1648777]. Endogenous α-D-glucopyranose 1-phosphate is an intermediate in the metabolism of glycogen and D-galactose. It is a building block for the sugar nucleotide UDP-α-D-glucose, which is used in some biosynthetic pathways. Reviewed by Mayer, C. and W. Boos in [ECOSAL] (see below).

About This Pathway

The dashed line connecting D-glucose with β-D-glucopyranose is meant to show that the pathway is possible, but incompletely defined. The anomeric form (α or β) of the D-glucose product of EC 3.1.3.10 is not specified by the EC and it was not found in the literature for the indicated phosphatases. However, if α-D-glucopyranose is produced, it may either spontaneously convert to β-D-glucopyranose, or Escherichia coli aldose-1-epimerase (mutarotase, EC 5.1.3.3) could convert it to β-D-glucopyranose [PMID 7966338] and in [PMID 4711601].

Substrates β-D-glucopyranose and α-D-glucopyranose 1-phosphate may be derived from exogenous sources, or endogenously produced, as indicated by the input pathway links. In general, the ability to utilize sugars and their modes of utilization are strain-dependent in Escherichia coli.

Exogenous β-D-glucopyranose uptake via the PTS curbs the utilization of other exogenous sugars, which is known as the glucose effect. This effect is lost if β-D-glucopyranose becomes limiting. Under these conditions β-D-glucopyranose can also enter the cell without phosphorylation, via outer membrane porins and the Mgl ABC transporter (not shown).

Endogenous β-D-glucopyranose can be produced by pathways for the degradation of glucose-containing disaccharides such as maltose (see pathway glycogen degradation I) α,α-trehalose, α-lactose and melibiose, as shown in the pathway links. In contrast to exogenous β-D-glucopyranose which is phosphorylated by the PTS, endogenous β-D-glucopyranose is phosphorylated by glucokinase before entering central metabolism, as shown in the pathway links (in [PMID 9023215]). More recently, a role for glucokinase and glucose in a complex regulatory mechanism for maltose utilization involving Glk, MalT, Mlc and PtsG has been proposed [PMID 19028900].

It is possible that high levels of β-D-glucopyranose could accumulate inside the cell under certain conditions. It has been shown that the maltose acetyltransferase product of gene maa efficiently acetylates both maltose and β-D-glucopyranose (not shown). Evidence suggests that acetylation could be a detoxification mechanism in which acetylated β-D-glucopyranose diffuses from the cell [PMID 7012137, 1856235].

There is evidence that β-D-glucopyranose can be oxidized to D-glucono-1,5-lactone (glucono-δ-lactone) by inner membrane glucose dehydrogenase. However, the fate of the D-glucono-1,5-lactone remains unclear. It has been reported that membrane vesicles from glucose-grown Escherichia coli oxidized glucose to gluconate in the presence of pyrroloquinoline quinone, a cofactor for glucose dehydrogenase [PMID 3926746]. A gluconolactonase (EC 3.1.1.17) has been partially characterized in Escherichia coli, but its D-gluconate product was not specifically identified [PMID 4625870] and no gene encoding this enzyme has been identified. D-gluconate can be degraded by a glucose utilization pathway that was described early [PMID 14882337], as shown in the pathway link. In addition, more recent work suggested possible excretion of D-gluconate although this compound was not specifically identified [PMID 20215780].

α-D-glucopyranose 1-phosphate is reversibly converted by phosphoglucomutase to α-D-glucose 6-phosphate. α-D-glucopyranose 1-phosphate is used in glycogen biosynthesis (see glycogen biosynthesis I (from ADP-D-Glucose)) and is produced during glycogen degradation (see glycogen degradation I). α-D-glucose 6-phosphate may spontaneously convert to β-D-glucose 6-phosphate in the physiological pH range [PMID 14275652]. In addition, a glucose-6-phosphate 1-epimerase had been identified in Escherichia coli ATCC 9637 that could catalyze this production of β-D-glucose 6-phosphate.

Several phosphatases may catalyze the production of D-glucose (anomeric form unspecified) from α-D-glucopyranose 1-phosphate. The product of gene agp is a periplasmic enzyme that scavenges glucose and allows Escherichia coli to grow with glucose-1-phosphate as sole carbon source [PMID 1648777] and in [PMID 12782623].

Reviewed in Mayer, C. and W. Boos (2005) "Hexose/Pentose and Hexitol/Pentitol Metabolism." EcoSal module 3.4.1 [ECOSAL].

Steps:
1. H2O + α-D-glucopyranose 1-phosphate => phosphate + D-glucopyranose (EC 3.1.3.10; GLUCOSE-1-PHOSPHAT-RXN; location: periplasm (sensu Gram-negative Bacteria), cytosol)
   no enzyme is linked to this step in the database
2. a ubiquinone [inner membrane (sensu Gram-negative Bacteria)] + D-glucopyranose [out] => a ubiquinol [inner membrane (sensu Gram-negative Bacteria)] + D-glucono-1,5-lactone [out] (EC 1.1.5.2; RXN0-6373; location: inner membrane (sensu Gram-negative Bacteria))
   enzyme: glucose dehydrogenase, encoded by AH002784, AH004674, AH003362
3. D-glucono-1,5-lactone + H2O => H+ + D-gluconate (EC 3.1.1.17; GLUCONOLACT-RXN; spontaneous)
4. D-glucopyranose + ATP => D-glucopyranose 6-phosphate + ADP + H+ (EC 2.7.1.1, 2.7.1.2; GLUCOKIN-RXN)
   enzyme: hexokinase, encoded by AH001572, AH001573, AH014464, AH021029, AH010954, AH008333
   follows step 1
5. α-D-glucopyranose 1-phosphate <=> D-glucopyranose 6-phosphate (EC 5.4.2.2; PHOSPHOGLUCMUT-RXN)
   enzyme: phosphoglucomutase, encoded by AH012454, AH012472, AH021720, AH021104, AH012329

Genes (14): AH002784, AH004674, AH003362, AH001572, AH001573, AH014464, AH021029, AH010954, AH008333, AH012454, AH012472, AH021720, AH021104, AH012329
